Organism: Candidatus Moranella endobia PCVAL, genome GCF_000364725.1 (Gammaproteobacteria); 2 of 3 orthologous groups of one pathway present.

- LipA, Lipoate synthase (COG0320; EC 2.8.1.8): MPC_RS02205 (WP_013975549.1, 315 aa)
  [[Fe-S] cluster scaffold protein carrying a second [4Fe-4S](2+) cluster] + N(6)-octanoyl-L-lysyl-[protein] + 2 oxidized [2Fe-2S]-[ferredoxin] + 2 S-adenosyl-L-methionine + 4 H(+) = [[Fe-S] cluster scaffold protein] + N(6)-[(R)-dihydrolipoyl]-L-lysyl-[protein] + 4 Fe(3+) + 2 hydrogen sulfide + 2 5'-deoxyadenosine + 2 L-methionine + 2 reduced [2Fe-2S]-[ferredoxin]
- LipB, Lipoate-protein ligase B (COG0321; EC 2.3.1.181): MPC_RS02200 (WP_013975548.1, 221 aa)
  octanoyl-[ACP] + L-lysyl-[protein] = N(6)-octanoyl-L-lysyl-[protein] + holo-[ACP] + H(+)
Not found in this genome: LplA (COG0095)

Pathway or system: Lipoate biosynthesis.
